Gut microbiome atlas model msp_1508: Valine, leucine and isoleucine biosynthesis
Organism: unclassified Ruminococcaceae (metagenomic species pangenome msp_1508)
7 reactions.
The model file names no subsystems; reactions are grouped by the subsystem or pathway that their identifiers have in BiGG, VMH, KEGG or MetaCyc, so a group may be only a fragment of its pathway.

1. 3-Carboxy-3-hydroxy-4-methylpentanoate 3-methyl-2-oxobutanoate-lyase (rxn00902), EC 2.3.3.13, 4.1.3.12
   H2O + Acetyl-CoA + 3-Methyl-2-oxobutanoate -> CoA + H+ + 2-Isopropylmalate  (cytosol)

2. 2-Isopropylmalate hydro-lyase (rxn02789), EC 4.2.1.33
   2-Isopropylmalate <-> H2O + 2-Isopropylmaleate  (cytosol)

3. 3-Isopropylmalate hydro-lyase (rxn02811), EC 4.2.1.33
   3-Isopropylmalate <-> H2O + 2-Isopropylmaleate  (cytosol)

4. (R)-2-Methylmalate hydro-lyase (rxn02749), EC 4.2.1.35
   D-Citramalate <-> H2O + Citraconate  (cytosol)

5. rxn02751
   H2O + Citraconate <-> D-erythro-3-Methylmalate  (cytosol)

6. (R)-2,3-Dihydroxy-3-methylpentanoate hydro-lyase (rxn03437), EC 4.2.1.9
   2,3-Dihydroxy-3-methylvalerate -> H2O + 3MOP  (cytosol)

7. 2-aceto-2-hydroxybutanoate synthase (rxn08043), EC 4.1.3.18
   Pyruvate + H+ + 2-Oxobutyrate -> CO2 + 2-Aceto-2-hydroxybutanoate  (cytosol)